Pathway: Purine metabolism - Streptococcus agalactiae NEM316 (serotype III)
KEGG pathway san00230
Organism: Streptococcus agalactiae NEM316 (serotype III) (Prokaryotes > Bacteria > Bacilli > Streptococcus)
The steps and any description are KEGG's general ones. This genome's genes are matched to them by orthology.
Class: Metabolism > Nucleotide metabolism

## De novo purine biosynthesis, PRPP + glutamine => IMP (module M00048, complete in this genome)
Step 1: 5-Phospho-alpha-D-ribose 1-diphosphate + L-Glutamine => 5-Phosphoribosylamine. 5-Phosphoribosylamine + Diphosphate + L-Glutamate <=> L-Glutamine + 5-Phospho-alpha-D-ribose 1-diphosphate + H2O (R01072, EC 2.4.2.14). Catalysed by amidophosphoribosyltransferase: gbs0025.
Step 2: 5-Phosphoribosylamine => 5'-Phosphoribosylglycinamide. ATP + 5-Phosphoribosylamine + Glycine <=> ADP + Orthophosphate + 5'-Phosphoribosylglycinamide (R04144, EC 6.3.4.13). Catalysed by phosphoribosylamine---glycine ligase: gbs0042.
Step 3: 5'-Phosphoribosylglycinamide => 5'-Phosphoribosyl-N-formylglycinamide. 10-Formyltetrahydrofolate + 5'-Phosphoribosylglycinamide <=> Tetrahydrofolate + 5'-Phosphoribosyl-N-formylglycinamide (R04325, EC 2.1.2.2). Catalysed by phosphoribosylglycinamide formyltransferase 1: gbs0027.
Step 4: 5'-Phosphoribosyl-N-formylglycinamide => 2-(Formamido)-N1-(5'-phosphoribosyl)acetamidine. ATP + 5'-Phosphoribosyl-N-formylglycinamide + L-Glutamine + H2O <=> ADP + Orthophosphate + 2-(Formamido)-N1-(5'-phosphoribosyl)acetamidine + L-Glutamate (R04463, EC 6.3.5.3). Catalysed by phosphoribosylformylglycinamidine synthase: gbs0024.
Step 5: 2-(Formamido)-N1-(5'-phosphoribosyl)acetamidine => Aminoimidazole ribotide. ATP + 2-(Formamido)-N1-(5'-phosphoribosyl)acetamidine <=> ADP + Orthophosphate + Aminoimidazole ribotide (R04208, EC 6.3.3.1). Catalysed by phosphoribosylformylglycinamidine cyclo-ligase: gbs0026.
Step 6: Aminoimidazole ribotide => 5-Carboxyamino-1-(5-phospho-D-ribosyl)imidazole. ATP + Aminoimidazole ribotide + HCO3- <=> ADP + Orthophosphate + 5-Carboxyamino-1-(5-phospho-D-ribosyl)imidazole (R07404, EC 6.3.4.18). Catalysed by 5-(carboxyamino)imidazole ribonucleotide synthase: gbs0044.
Step 7: 5-Carboxyamino-1-(5-phospho-D-ribosyl)imidazole <=> 1-(5-Phospho-D-ribosyl)-5-amino-4-imidazolecarboxylate (R07405, EC 5.4.99.18). Catalysed by 5-(carboxyamino)imidazole ribonucleotide mutase: gbs0043.
Step 8: 1-(5-Phospho-D-ribosyl)-5-amino-4-imidazolecarboxylate <=> 1-(5'-Phosphoribosyl)-5-amino-4-(N-succinocarboxamide)-imidazole. ATP + 1-(5-Phospho-D-ribosyl)-5-amino-4-imidazolecarboxylate + L-Aspartate <=> ADP + Orthophosphate + 1-(5'-Phosphoribosyl)-5-amino-4-(N-succinocarboxamide)-imidazole (R04591, EC 6.3.2.6). Catalysed by phosphoribosylaminoimidazole-succinocarboxamide synthase: gbs0023.
Step 9: 1-(5'-Phosphoribosyl)-5-amino-4-(N-succinocarboxamide)-imidazole <=> 1-(5'-Phosphoribosyl)-5-amino-4-imidazolecarboxamide. 1-(5'-Phosphoribosyl)-5-amino-4-(N-succinocarboxamide)-imidazole <=> Fumarate + 1-(5'-Phosphoribosyl)-5-amino-4-imidazolecarboxamide (R04559, EC 4.3.2.2). Catalysed by adenylosuccinate lyase: gbs0047.
Step 10: 1-(5'-Phosphoribosyl)-5-amino-4-imidazolecarboxamide => 1-(5'-Phosphoribosyl)-5-formamido-4-imidazolecarboxamide. 10-Formyltetrahydrofolate + 1-(5'-Phosphoribosyl)-5-amino-4-imidazolecarboxamide <=> Tetrahydrofolate + 1-(5'-Phosphoribosyl)-5-formamido-4-imidazolecarboxamide (R04560, EC 2.1.2.3). Catalysed by phosphoribosylaminoimidazolecarboxamide formyltransferase / IMP cyclohydrolase: gbs0029.
Step 11: 1-(5'-Phosphoribosyl)-5-formamido-4-imidazolecarboxamide <=> IMP. IMP + H2O <=> 1-(5'-Phosphoribosyl)-5-formamido-4-imidazolecarboxamide (R01127, EC 3.5.4.10). Catalysed by phosphoribosylaminoimidazolecarboxamide formyltransferase / IMP cyclohydrolase: gbs0029.

## Guanine ribonucleotide biosynthesis, IMP => GDP,GTP (module M00050, complete in this genome)
Step 1: IMP => Xanthosine 5'-phosphate. IMP + NAD+ + H2O <=> Xanthosine 5'-phosphate + NADH + H+ (R01130, EC 1.1.1.205). Catalysed by IMP dehydrogenase: gbs2118.
Step 2: Xanthosine 5'-phosphate => GMP. ATP + Xanthosine 5'-phosphate + Ammonia <=> AMP + Diphosphate + GMP (R01230, EC 6.3.5.2). Catalysed by GMP synthase (glutamine-hydrolysing): gbs0953. Alternatively: ATP + Xanthosine 5'-phosphate + L-Glutamine + H2O <=> AMP + Diphosphate + GMP + L-Glutamate (R01231, EC 6.3.5.2). Catalysed by GMP synthase (glutamine-hydrolysing): gbs0953.
Step 3: GMP <=> GDP. ATP + GMP <=> ADP + GDP (R00332, EC 2.7.4.8). Catalysed by guanylate kinase: gbs0301.
Step 4: GDP <=> GTP. ATP + GDP <=> ADP + GTP (R00330, EC 2.7.4.6). Catalysed by nucleoside-diphosphate kinase: ndk.

## Adenine ribonucleotide biosynthesis, IMP => ADP,ATP (module M00049, complete in this genome)
Step 1: IMP => N6-(1,2-Dicarboxyethyl)-AMP. GTP + IMP + L-Aspartate <=> GDP + Orthophosphate + N6-(1,2-Dicarboxyethyl)-AMP (R01135, EC 6.3.4.4). Catalysed by adenylosuccinate synthase: purA.
Step 2: N6-(1,2-Dicarboxyethyl)-AMP => AMP. N6-(1,2-Dicarboxyethyl)-AMP <=> Fumarate + AMP (R01083, EC 4.3.2.2). Catalysed by adenylosuccinate lyase: gbs0047.
Step 3: AMP <=> ADP. ATP + AMP <=> 2 ADP (R00127, EC 2.7.4.3). Catalysed by adenylate kinase: adk.
Step 4: ADP <=> ATP. ATP + NDP <=> ADP + Nucleoside triphosphate (R00331, EC 2.7.4.6). Catalysed by nucleoside-diphosphate kinase: ndk.

## Deoxyribonucleotide biosynthesis, ADP/GDP/CDP/UDP => dATP/dGTP/dCTP/dUTP (module M00053, complete in this genome)
Step 1: ADP => dADP. dADP + Thioredoxin disulfide + H2O <=> Thioredoxin + ADP (R02017, EC 1.17.4.1). Catalysed by ribonucleoside-diphosphate reductase alpha chain: gbs0455, gbs0837; ribonucleoside-diphosphate reductase beta chain: gbs0453, gbs0836.
Step 2: dADP <=> dATP. ATP + dADP <=> ADP + dATP (R01137, EC 2.7.4.6). Catalysed by nucleoside-diphosphate kinase: ndk.
Step 3: New starting compound: GDP => dGDP. dGDP + Thioredoxin disulfide + H2O <=> GDP + Thioredoxin (R02019, EC 1.17.4.1). Catalysed by ribonucleoside-diphosphate reductase alpha chain: gbs0455, gbs0837; ribonucleoside-diphosphate reductase beta chain: gbs0453, gbs0836.
Step 4: dGDP <=> dGTP. ATP + dGDP <=> ADP + dGTP (R01857, EC 2.7.4.6). Catalysed by nucleoside-diphosphate kinase: ndk.
Step 5: New starting compound: CDP => dCDP. dCDP + Thioredoxin disulfide + H2O <=> Thioredoxin + CDP (R02024, EC 1.17.4.1). Catalysed by ribonucleoside-diphosphate reductase alpha chain: gbs0455, gbs0837; ribonucleoside-diphosphate reductase beta chain: gbs0453, gbs0836.
Step 6: dCDP => dCTP. ATP + dCDP <=> ADP + dCTP (R02326, EC 2.7.4.6). Catalysed by nucleoside-diphosphate kinase: ndk.
Step 7: New starting compound: UDP => dUDP. dUDP + Thioredoxin disulfide + H2O <=> Thioredoxin + UDP (R02018, EC 1.17.4.1). Catalysed by ribonucleoside-diphosphate reductase alpha chain: gbs0455, gbs0837; ribonucleoside-diphosphate reductase beta chain: gbs0453, gbs0836.
Step 8: dUDP => dUTP. ATP + dUDP <=> ADP + dUTP (R02331, EC 2.7.4.6). Catalysed by nucleoside-diphosphate kinase: ndk.

## Further reactions
- Adenosine => Inosine. Adenosine + H2O <=> Inosine + Ammonia (R01560, EC 3.5.4.4). Catalysed by adenosine deaminase: gbs0583.
- Inosine <=> Hypoxanthine. Inosine + Orthophosphate <=> Hypoxanthine + alpha-D-Ribose 1-phosphate (R01863, EC 2.4.2.1). Catalysed by purine-nucleoside phosphorylase: gbs1253; purine-nucleoside phosphorylase: gbs1251.
- Guanosine <=> Guanine. Guanosine + Orthophosphate <=> Guanine + alpha-D-Ribose 1-phosphate (R02147, EC 2.4.2.1). Catalysed by purine-nucleoside phosphorylase: gbs1253; purine-nucleoside phosphorylase: gbs1251.
- D-Ribose 5-phosphate => 5-Phospho-alpha-D-ribose 1-diphosphate. ATP + D-Ribose 5-phosphate <=> AMP + 5-Phospho-alpha-D-ribose 1-diphosphate (R01049, EC 2.7.6.1). Catalysed by ribose-phosphate pyrophosphokinase: gbs0017, gbs1164.
- 1-(5'-Phosphoribosyl)-5-amino-4-imidazolecarboxamide <=> 5-Amino-4-imidazolecarboxyamide. 1-(5'-Phosphoribosyl)-5-amino-4-imidazolecarboxamide + Diphosphate <=> 5-Amino-4-imidazolecarboxyamide + 5-Phospho-alpha-D-ribose 1-diphosphate (R04378, EC 2.4.2.7). Catalysed by adenine phosphoribosyltransferase: gbs1278.
- Hypoxanthine => IMP. IMP + Diphosphate <=> Hypoxanthine + 5-Phospho-alpha-D-ribose 1-diphosphate (R01132, EC 2.4.2.8). Catalysed by hypoxanthine phosphoribosyltransferase: gbs0014.
- Adenine <=> Deoxyadenosine. Deoxyadenosine + Orthophosphate <=> Adenine + 2-Deoxy-D-ribose 1-phosphate (R02557, EC 2.4.2.1). Catalysed by purine-nucleoside phosphorylase: gbs1253; purine-nucleoside phosphorylase: gbs1251.
- dAMP <=> dADP. ATP + dAMP <=> ADP + dADP (R01547, EC 2.7.4.3). Catalysed by adenylate kinase: adk.
- Deoxyadenosine => Deoxyinosine. Deoxyadenosine + H2O <=> Deoxyinosine + Ammonia (R02556, EC 3.5.4.4). Catalysed by adenosine deaminase: gbs0583.
- Deoxyinosine <=> Hypoxanthine. Deoxyinosine + Orthophosphate <=> Hypoxanthine + 2-Deoxy-D-ribose 1-phosphate (R02748, EC 2.4.2.1). Catalysed by purine-nucleoside phosphorylase: gbs1253; purine-nucleoside phosphorylase: gbs1251.
- AMP <=> Adenine. AMP + Diphosphate <=> Adenine + 5-Phospho-alpha-D-ribose 1-diphosphate (R00190, EC 2.4.2.7). Catalysed by adenine phosphoribosyltransferase: gbs1278.
- Adenosine <=> Adenine. Adenosine + Orthophosphate <=> Adenine + alpha-D-Ribose 1-phosphate (R01561, EC 2.4.2.1). Catalysed by purine-nucleoside phosphorylase: gbs1253; purine-nucleoside phosphorylase: gbs1251.
- Xanthine => Xanthosine 5'-phosphate. Xanthosine 5'-phosphate + Diphosphate <=> Xanthine + 5-Phospho-alpha-D-ribose 1-diphosphate (R02142, EC 2.4.2.22, 2.4.2.8). Catalysed by hypoxanthine phosphoribosyltransferase: gbs0014; xanthine phosphoribosyltransferase: gbs1117.
- Xanthosine <=> Xanthine. Xanthosine + Orthophosphate <=> Xanthine + alpha-D-Ribose 1-phosphate (R02297, EC 2.4.2.1). Catalysed by purine-nucleoside phosphorylase: gbs1253; purine-nucleoside phosphorylase: gbs1251.
- Carbamoyl phosphate => HCO3- + Ammonia. ATP + Ammonia + HCO3- <=> ADP + Carbamoyl phosphate + H2O (R00150, EC 2.7.2.2). Catalysed by carbamate kinase: gbs2084, gbs2126.
- P1,P4-Bis(5'-adenosyl)tetraphosphate => ADP. P1,P4-Bis(5'-adenosyl)tetraphosphate + H2O <=> 2 ADP (R00125, EC 3.6.1.41). Catalysed by bis(5'-nucleosyl)-tetraphosphatase (symmetrical): gbs1705.
- ATP => dATP. ATP + Formate <=> dATP + CO2 + H2O (R11634, EC 1.1.98.6). Catalysed by ribonucleoside-triphosphate reductase (formate): gbs2041.
- GMP => IMP. IMP + Ammonia + NADP+ <=> GMP + NADPH + H+ (R01134, EC 1.7.1.7). Catalysed by GMP reductase: gbs1154.
- Guanine => GMP. GMP + Diphosphate <=> Guanine + 5-Phospho-alpha-D-ribose 1-diphosphate (R01229, EC 2.4.2.22, 2.4.2.8). Catalysed by hypoxanthine phosphoribosyltransferase: gbs0014; xanthine phosphoribosyltransferase: gbs1117.
- dGTP => dGMP. dGTP + H2O <=> dGMP + Diphosphate (R01855, EC 3.6.1.-). Catalysed by XTP/dITP diphosphohydrolase: gbs1648.
- dGMP <=> dGDP. ATP + dGMP <=> ADP + dGDP (R02090, EC 2.7.4.8). Catalysed by guanylate kinase: gbs0301.
- N6-Succino-2-amino-2'-deoxyadenylate => dZMP. N6-Succino-2-amino-2'-deoxyadenylate <=> dZMP + Fumarate (R12851, EC 4.3.2.2). Catalysed by adenylosuccinate lyase: gbs0047.
- dZMP => dZDP. dZMP + ATP <=> dZDP + ADP (R12852, EC 2.7.4.8). Catalysed by guanylate kinase: gbs0301.
- dZDP => dZTP. dZDP + ATP <=> dZTP + ADP (R12853, EC 2.7.4.6). Catalysed by nucleoside-diphosphate kinase: ndk.
- Deoxyguanosine <=> Guanine. Deoxyguanosine + Orthophosphate <=> Guanine + 2-Deoxy-D-ribose 1-phosphate (R01969, EC 2.4.2.1). Catalysed by purine-nucleoside phosphorylase: gbs1253; purine-nucleoside phosphorylase: gbs1251.
- GTP => Guanosine 3'-diphosphate 5'-triphosphate. ATP + GTP <=> AMP + Guanosine 3'-diphosphate 5'-triphosphate (R00429, EC 2.7.6.5). Catalysed by GTP diphosphokinase / guanosine-3',5'-bis(diphosphate) 3'-diphosphatase: relA; GTP pyrophosphokinase: gbs1162, gbs1399.
- Guanosine 3',5'-bis(diphosphate) <=> GDP. Guanosine 3',5'-bis(diphosphate) + H2O <=> GDP + Diphosphate (R00336, EC 3.1.7.2). Catalysed by GTP diphosphokinase / guanosine-3',5'-bis(diphosphate) 3'-diphosphatase: relA.
- GTP => dGTP. GTP + Formate <=> dGTP + CO2 + H2O (R11633, EC 1.1.98.6). Catalysed by ribonucleoside-triphosphate reductase (formate): gbs2041.
- IDP <=> ITP. ATP + IDP <=> ADP + ITP (R00722, EC 2.7.4.6). Catalysed by nucleoside-diphosphate kinase: ndk.
- ITP => IMP. ITP + H2O <=> IMP + Diphosphate (R00720, EC 3.6.1.66). Catalysed by XTP/dITP diphosphohydrolase: gbs1648.
- ADP-ribose => D-Ribose 5-phosphate. ADP-ribose + H2O <=> AMP + D-Ribose 5-phosphate (R01054, EC 3.6.1.13, 3.6.1.-). Catalysed by ADP-ribose diphosphatase: gbs1593.
- alpha-D-Ribose 1-phosphate <=> D-Ribose 5-phosphate (R01057, EC 5.4.2.2, 5.4.2.7). Catalysed by phosphoglucomutase: gbs0539, gbs1100; phosphopentomutase: gbs1255, gbs2023.
- XTP => Xanthosine 5'-phosphate. XTP + H2O <=> Xanthosine 5'-phosphate + Diphosphate (R02720, EC 3.6.1.66). Catalysed by XTP/dITP diphosphohydrolase: gbs1648.
- dIDP <=> dITP. ATP + dIDP <=> ADP + dITP (R03530, EC 2.7.4.6). Catalysed by nucleoside-diphosphate kinase: ndk.
- dITP => 2'-Deoxyinosine 5'-phosphate. dITP + H2O <=> 2'-Deoxyinosine 5'-phosphate + Diphosphate (R03531, EC 3.6.1.66). Catalysed by XTP/dITP diphosphohydrolase: gbs1648.
- 2',3'-Cyclic AMP => 3'-AMP. 2',3'-Cyclic AMP + H2O <=> 3'-AMP (R03537, EC 3.1.4.16). Catalysed by 2',3'-cyclic-nucleotide 2'-phosphodiesterase / 3'-nucleotidase: gbs1929.
- 3'-AMP => Adenosine. 3'-AMP + H2O <=> Adenosine + Orthophosphate (R01562, EC 3.1.3.6). Catalysed by 2',3'-cyclic-nucleotide 2'-phosphodiesterase / 3'-nucleotidase: gbs1929.
- 2',3'-Cyclic GMP => Guanosine 3'-phosphate. 2',3'-Cyclic GMP + H2O <=> Guanosine 3'-phosphate (R05135, EC 3.1.4.16). Catalysed by 2',3'-cyclic-nucleotide 2'-phosphodiesterase / 3'-nucleotidase: gbs1929.
- Guanosine 3'-phosphate => Guanosine. Guanosine 3'-phosphate + H2O <=> Guanosine + Orthophosphate (R02148, EC 3.1.3.6). Catalysed by 2',3'-cyclic-nucleotide 2'-phosphodiesterase / 3'-nucleotidase: gbs1929.

## Compounds on the reference map, across all species
ATP; ADP; CO2; Ammonia; AMP; GDP; Glycine; DNA; GTP; RNA; Glyoxylate; 3'-Phosphoadenylyl sulfate; Adenosine 3',5'-bisphosphate; Sulfate; L-Glutamine; ITP; Urea; IDP; D-Ribose 5-phosphate; 5-Phospho-alpha-D-ribose 1-diphosphate; IMP; dATP; GMP; Adenine; Carbamoyl phosphate; dADP; Oxalate; Adenosine; Adenylyl sulfate; Guanine; Hypoxanthine; dGTP; HCO3-; Inosine; ADP-ribose; Deoxyguanosine; dAMP; dGDP; dGMP; Urate; Xanthine; Guanosine; Allantoate; Deoxyadenosine; 3',5'-Cyclic AMP; (S)-Ureidoglycolate; alpha-D-Ribose 1-phosphate; Xanthosine 5'-phosphate; XTP; Oxalureate; 3',5'-Cyclic GMP; Guanosine 3',5'-bis(diphosphate); P1,P4-Bis(5'-adenosyl)tetraphosphate; P1,P4-Bis(5'-guanosyl) tetraphosphate; dIDP; dITP; 3'-AMP; Oxamate; Xanthosine; (S)-Ureidoglycine; (R)(-)-Allantoin; (S)-Allantoin; 2',3'-Cyclic AMP; N-Formiminoglycine; 5-Phosphoribosylamine; Aminoimidazole ribotide; Adenosine tetraphosphate; Inosine 5'-tetraphosphate; N6-(1,2-Dicarboxyethyl)-AMP; 5'-Phosphoribosylglycinamide; 5-Amino-4-imidazolecarboxyamide; 5'-Phosphoribosyl-N-formylglycinamide; P1,P4-Bis(5'-xanthosyl) tetraphosphate; Guanosine 3'-diphosphate 5'-triphosphate; 2-(Formamido)-N1-(5'-phosphoribosyl)acetamidine; 1-(5'-Phosphoribosyl)-5-amino-4-imidazolecarboxamide; 1-(5'-Phosphoribosyl)-5-formamido-4-imidazolecarboxamide; 1-(5-Phospho-D-ribosyl)-5-amino-4-imidazolecarboxylate; 1-(5'-Phosphoribosyl)-5-amino-4-(N-succinocarboxamide)-imidazole; 5-Aminoimidazole; Deoxyinosine; Urate-3-ribonucleoside; 5-Ureido-4-imidazole carboxylate; 5-Amino-4-imidazole carboxylate; Acetyl adenylate; Guanosine 3'-phosphate; 2',3'-Cyclic GMP; Imidazolone; 2'-Deoxyinosine 5'-phosphate; P1,P3-Bis(5'-adenosyl) triphosphate; 5'-Benzoylphosphoadenosine; 5'-Butyrylphosphoinosine; 5-Hydroxyisourate; 5-Hydroxy-2-oxo-4-ureido-2,5-dihydro-1H-imidazole-5-carboxylate; 5-Carboxyamino-1-(5-phospho-D-ribosyl)imidazole; N6-Succino-2-amino-2'-deoxyadenylate; dZMP; dZDP; dZTP; 8-Hydroxyadenine; 2,8-Dihydroxyadenine

## Modules complete in this genome
- De novo purine biosynthesis, PRPP + glutamine => IMP (M00048)
- Adenine ribonucleotide biosynthesis, IMP => ADP,ATP (M00049)
- Guanine ribonucleotide biosynthesis, IMP => GDP,GTP (M00050)
- Deoxyribonucleotide biosynthesis, ADP/GDP/CDP/UDP => dATP/dGTP/dCTP/dUTP (M00053)
- PRPP biosynthesis, ribose-5P => PRPP (M00005)

## Related pathways
- Pentose phosphate pathway; Arginine biosynthesis; Alanine, aspartate and glutamate metabolism; Glycine, serine and threonine metabolism; Glyoxylate and dicarboxylate metabolism; Thiamine metabolism; Riboflavin metabolism; Folate biosynthesis
